L-isoleucine biosynthesis in Streptomyces aurantiacus JA 4570

Class: Amino-acid biosynthesis. Proteins placed by automatic annotation (unreviewed entries).

Sub-pathway: 2-oxobutanoate from pyruvate
Step 1 of 3: (R)-citramalate synthase (EC 2.3.3.21). Genes: STRAU_2351 (S3ZP74)
  pyruvate + acetyl-CoA + H2O = (3R)-citramalate + CoA + H(+) [RHEA:19045]

Sub-pathway: L-isoleucine from 2-oxobutanoate
Step 1 of 4: acetolactate synthase (EC 2.2.1.6). Genes: STRAU_3917 (S3ZIQ2), STRAU_3916 (S4ANL6)
  2 pyruvate + H(+) = (2S)-2-acetolactate + CO2 [RHEA:25249]
Step 2 of 4: ketol-acid reductoisomerase (NADP(+)) (EC 1.1.1.86); ketol-acid reductoisomerase [NAD(P)(+)] (EC 1.1.1.383). Genes: ilvC (STRAU_3918, S3ZJV5)
  (2R)-2,3-dihydroxy-3-methylbutanoate + NADP(+) = (2S)-2-acetolactate + NADPH + H(+) [RHEA:22068]
  (2R,3R)-2,3-dihydroxy-3-methylpentanoate + NADP(+) = (S)-2-ethyl-2-hydroxy-3-oxobutanoate + NADPH + H(+) [RHEA:13493]
Step 3 of 4: dihydroxy-acid dehydratase (EC 4.2.1.9). Genes: ilvD (STRAU_4795, S3ZG71)
  (2R)-2,3-dihydroxy-3-methylbutanoate = 3-methyl-2-oxobutanoate + H2O [RHEA:24809]
  (2R,3R)-2,3-dihydroxy-3-methylpentanoate = (S)-3-methyl-2-oxopentanoate + H2O [RHEA:27694]
Step 4 of 4: branched-chain-amino-acid transaminase (EC 2.6.1.42). Genes: ilvE (STRAU_3278, S3ZLI5)
  L-leucine + 2-oxoglutarate = 4-methyl-2-oxopentanoate + L-glutamate [RHEA:18321]
  L-isoleucine + 2-oxoglutarate = (S)-3-methyl-2-oxopentanoate + L-glutamate [RHEA:24801]
  L-valine + 2-oxoglutarate = 3-methyl-2-oxobutanoate + L-glutamate [RHEA:24813]
Step 4 of 4: branched-chain-amino-acid transaminase (EC 2.6.1.42). Genes: STRAU_2302 (S4ATA0)
  L-isoleucine + 2-oxoglutarate = (S)-3-methyl-2-oxopentanoate + L-glutamate [RHEA:24801]
  L-valine + 2-oxoglutarate = 3-methyl-2-oxobutanoate + L-glutamate [RHEA:24813]
  L-leucine + 2-oxoglutarate = 4-methyl-2-oxopentanoate + L-glutamate [RHEA:18321]

Not placed at a step:
Other members. Genes: STRAU_7113 (S4AEA1)
